MapMan bin: Cytoskeleton organisation > actin and tubulin folding > CCT chaperonin folding complex > subunit epsilon (CCT5)
Species: Gossypium hirsutum
Database: MapMan bin assignment (PLAZA 5.0)
Identifier: 20.3.1.5
Parent bin: Cytoskeleton organisation > actin and tubulin folding > CCT chaperonin folding complex

Genes assigned to this bin (6):
- Gohir.A01G157200
- Gohir.A05G311900
- Gohir.A12G146300
- Gohir.D01G153200
- Gohir.D05G312900
- Gohir.D12G150900
